Organism: Aquibacillus halophilus. Proteins placed by automatic annotation (unreviewed entries).

Member: glycerol-3-phosphate dehydrogenase [NAD(P)(+)] (EC 1.1.1.94); glycerol-3-phosphate dehydrogenase (NAD(+)) (EC 1.1.1.8). Genes: gpsA (GH741_06805, A0A6A8DF42)
  sn-glycerol 3-phosphate + NAD(+) = dihydroxyacetone phosphate + NADH + H(+) [RHEA:11092]
  sn-glycerol 3-phosphate + NADP(+) = dihydroxyacetone phosphate + NADPH + H(+) [RHEA:11096]
Member: heptaprenylglyceryl phosphate synthase (EC 2.5.1.n9). Genes: pcrB (GH741_18130, A0A6A8DNE8)
  sn-glycerol 1-phosphate + all-trans-heptaprenyl diphosphate = 3-heptaprenyl-sn-glycero-1-phosphate + diphosphate [RHEA:33495]

Pathway: glycerophospholipid metabolism (membrane lipid metabolism) in Aquibacillus halophilus.
